NAD(+) biosynthesis in Salinimicrobium sediminis

Class: Cofactor biosynthesis. Proteins placed by automatic annotation (unreviewed entries).

Sub-pathway: iminoaspartate from L-aspartate (oxidase route)
Step 1 of 1: L-aspartate oxidase (EC 1.4.3.16). Genes: SAMN06296241_2211 (A0A285X5X2)
  L-aspartate + O2 = iminosuccinate + H2O2 [RHEA:25876]

Sub-pathway: nicotinate D-ribonucleotide from nicotinate
Step 1 of 1: nicotinate phosphoribosyltransferase (EC 6.3.4.21). Genes: SAMN06296241_1593 (A0A285X6L2)
  5-phospho-alpha-D-ribose 1-diphosphate + nicotinate + ATP + H2O = nicotinate beta-D-ribonucleotide + ADP + phosphate + diphosphate [RHEA:36163]

Sub-pathway: quinolinate from L-kynurenine
Step 1 of 3: kynurenine 3-monooxygenase (EC 1.14.13.9). Genes: kmo (SAMN06296241_2423, A0A285X6A1)
  L-kynurenine + NADPH + O2 + H(+) = 3-hydroxy-L-kynurenine + NADP(+) + H2O [RHEA:20545]
Step 2 of 3: kynureninase (EC 3.7.1.3). Genes: kynU (SAMN06296241_0178, A0A285X0Z4)
  L-kynurenine + H2O = anthranilate + L-alanine + H(+) [RHEA:16813]
  3-hydroxy-L-kynurenine + H2O = 3-hydroxyanthranilate + L-alanine + H(+) [RHEA:25143]
Step 3 of 3: 3-hydroxyanthranilate 3,4-dioxygenase (EC 1.13.11.6). Genes: nbaC (SAMN06296241_0731, A0A285X1G9)
  3-hydroxyanthranilate + O2 = (2Z,4Z)-2-amino-3-carboxymuconate 6-semialdehyde [RHEA:17953]

Sub-pathway: quinolinate from iminoaspartate
Step 1 of 1: quinolinate synthase (EC 2.5.1.72). Genes: nadA (SAMN06296241_2210, A0A285X5P7)
  iminosuccinate + dihydroxyacetone phosphate = quinolinate + phosphate + 2 H2O + H(+) [RHEA:25888]

Sub-pathway: nicotinate D-ribonucleotide from quinolinate
Step 1 of 1: nicotinate-nucleotide diphosphorylase (carboxylating) (EC 2.4.2.19). Genes: SAMN06296241_3053 (A0A285X801)
  nicotinate beta-D-ribonucleotide + CO2 + diphosphate = quinolinate + 5-phospho-alpha-D-ribose 1-diphosphate + 2 H(+) [RHEA:12733]

Sub-pathway: deamido-NAD(+) from nicotinate D-ribonucleotide
Step 1 of 1: nicotinate-nucleotide adenylyltransferase (EC 2.7.7.18). Genes: nadD (SAMN06296241_0702, A0A285X1I6)
  nicotinate beta-D-ribonucleotide + ATP + H(+) = deamido-NAD(+) + diphosphate [RHEA:22860]

Sub-pathway: NAD(+) from deamido-NAD(+) (ammonia route)
Step 1 of 1: NAD(+) synthase (EC 6.3.1.5). Genes: SAMN06296241_0272 (A0A285X183)
  deamido-NAD(+) + NH4(+) + ATP = AMP + diphosphate + NAD(+) + H(+) [RHEA:21188]
